Organism: Blautia obeum A2-162. Proteins placed by automatic annotation (unreviewed entries).

Other members. Genes: CK5_33210 (D4LUR2)

Pathway: guanine degradation (purine metabolism) in Blautia obeum A2-162.
